A KEGG organism pathway
Organism: Xiphophorus maculatus (southern platyfish) (Eukaryotes > Animals > Fishes > other Teleostei)
The steps and any description are KEGG's general ones. This genome's genes are matched to them by orthology.

## Interactions and regulation (reference wiring, genes placed by orthology)
- Key: -> activation, -| inhibition, => induced expression, =| repressed expression, --- binding, -+- dissociation, ..> indirect effect, -/- lost interaction, ... state change.
- rptor --- mtor
- mtor --- mlst8
- the complex of rptor + mtor + mlst8 -| the complex of ulk2 + atg13 + atg101 (phosphorylation)
- the complex of rptor + mtor + mlst8 -> igbp1
- igbp1 -> ppp2cab/ppp2cb/102223777 [PPP2C]
- ppp2cab/ppp2cb/102223777 [PPP2C] -| the complex of ulk2 + atg13 + atg101 (dephosphorylation)
- ulk2 -> atg13
- atg13 --- atg101
- pik3c3 -> 1-Phosphatidyl-D-myo-inositol (phosphorylation)
- atg10 -> atg12
- atg5 --- atg12
- atg16l1 --- the complex of atg12 + atg5
- the complex of atg16l1 + atg12 + atg5 -> gabarapa group (gabarapa, gabarapl2, 102217957 [GABARAP], zgc:92606) (indirect effect)
- the complex of atg16l1 + atg12 + atg5 -> atg3
- atg3 -> gabarapa group
- atg4b group (atg4b, atg4c, atg4da, 102231511 [ATG4]) -> gabarapa group
- atg4b group -| the complex of gabarapa group + Phosphatidylethanolamine
- atg7 -> atg12; gabarapa group

## Genes
- pik3c3 (102231703): phosphatidylinositol 3-kinase catalytic subunit type 3 isoform X2 [K00914; EC 2.7.1.137]
- ppp2cab (102221749): serine/threonine-protein phosphatase 2A catalytic subunit alpha isoform [K04382; EC 3.1.3.16]
- 102223777: serine/threonine-protein phosphatase 2A catalytic subunit beta isoform [K04382; EC 3.1.3.16]
- ppp2cb (102237558): serine/threonine-protein phosphatase 2A catalytic subunit beta isoform [K04382; EC 3.1.3.16]
- mtor (102220301): serine/threonine-protein kinase mTOR [K07203; EC 2.7.11.1]
- rptor (102218020): regulatory-associated protein of mTOR isoform X1 [K07204]
- mlst8 (102230424): target of rapamycin complex subunit LST8 isoform X1 [K08266]
- ulk2 (102233777): serine/threonine-protein kinase ULK2 [K08269; EC 2.7.11.1]
- atg13 (102233697): autophagy-related protein 13 isoform X1 [K08331]
- pik3r4 (102221088): phosphoinositide 3-kinase regulatory subunit 4 isoform X1 [K08333; EC 2.7.11.1]
- becn1 (102224434): beclin-1 isoform X1 [K08334]
- atg12 (102221810): ubiquitin-like protein ATG12 isoform X1 [K08336]
- atg7 (102228017): ubiquitin-like modifier-activating enzyme ATG7 isoform X1 [K08337]
- atg5 (102217845): autophagy protein 5 [K08339]
- 102217957: gamma-aminobutyric acid receptor-associated protein-like 2 [K08341]
- zgc:92606 (102218600): gamma-aminobutyric acid receptor-associated protein-like 1 [K08341]
- gabarapa (102219827): gamma-aminobutyric acid receptor-associated protein [K08341]
- gabarapl2 (102223011): gamma-aminobutyric acid receptor-associated protein-like 2 [K08341]
- atg4b (102227891): cysteine protease ATG4B [K08342; EC 3.4.22.-]
- atg4c (102229764): cysteine protease ATG4C isoform X1 [K08342; EC 3.4.22.-]
- 102231511: cysteine protease ATG4D-like isoform X1 [K08342; EC 3.4.22.-]
- atg4da (102235796): cysteine protease ATG4D [K08342; EC 3.4.22.-]
- atg3 (102232129): ubiquitin-like-conjugating enzyme ATG3 [K08343]
- igbp1 (102227644): immunoglobulin-binding protein 1 [K17606]
- atg10 (102219276): ubiquitin-like-conjugating enzyme ATG10 isoform X1 [K17888]
- atg16l1 (102217724): autophagy-related protein 16-1 isoform X1 [K17890]
- atg2b (102222078): autophagy-related protein 2 homolog B [K17906]
- atg2a (102227026): autophagy-related protein 2 homolog A [K17906]
- atg9b (102229002): autophagy-related protein 9A-like [K17907]
- atg9a (102235208): autophagy-related protein 9A [K17907]
- wipi1 (102219528): WD repeat domain phosphoinositide-interacting protein 1 [K17908]
- wipi2 (102223821): WD repeat domain phosphoinositide-interacting protein 2 isoform X1 [K17908]
- wipi1 (102232828): WD repeat domain phosphoinositide-interacting protein 1-like isoform X1 [K17908]
- atg101 (102236002): autophagy-related protein 101 [K19730]

This pathway is Autophagy - other - Xiphophorus maculatus (southern platyfish).
KEGG pathway xma04136
Class: Cellular Processes > Transport and catabolism

Autophagy is a degradative pathway for the removal of cytoplasmic materials in eukaryotic cells, and is characterized by the formation of a double-membrane structure called the autophagosome, either in a housekeeping capacity or during stress and senescence. The process of autophagy could be divided into several stages: induction, vesicle nucleation, elongation and closure, and fusion and digestion. Most essential autophagic machineries are conserved throughout eukaryotes (see map04140 for animals and map04138 for fungi). This map is for other eukaryotes including plants and protists, where autophagy related genes (ATGs) play similar roles in the life cycle. However, autophagy has been relatively less studied in lower eukaryotes.
